RNA processing > RNA chaperone activities > RNA chaperone (LA/IRP2)
Tripterygium wilfordii, MapMan bin assignment (PLAZA 5.0)

Identifier: 16.7.3
Parent bin: RNA processing > RNA chaperone activities

Genes assigned to this bin (2):
- TWI32G0570
- TWI63G1191
